# Ribosome - Pectobacterium aroidearum
KEGG pathway pari03010
Organism: Pectobacterium aroidearum (Prokaryotes > Bacteria > Enterobacteria > Pectobacterium)
Genes are placed on KEGG's reference pathway by orthology. The organism may not use every step.
Class: Genetic Information Processing > Translation

[Genes]
  rpsA (I2D83_09535): 30S ribosomal protein S1 [K02945]
  rpsB (I2D83_17255): 30S ribosomal protein S2 [K02967]
  rpsC (I2D83_02285): 30S ribosomal protein S3 [K02982]
  rpsD (I2D83_02375): 30S ribosomal protein S4 [K02986]
  rpsE (I2D83_02340): 30S ribosomal protein S5 [K02988]
  rpsF (I2D83_04385): 30S ribosomal protein S6 [K02990]
  rpsG (I2D83_02220): 30S ribosomal protein S7 [K02992]
  rpsH (I2D83_02325): 30S ribosomal protein S8 [K02994]
  rpsI (I2D83_20395): 30S ribosomal protein S9 [K02996]
  rpsJ (I2D83_02250): 30S ribosomal protein S10 [K02946]
  rpsK (I2D83_02370): 30S ribosomal protein S11 [K02948]
  rpsL (I2D83_02215): 30S ribosomal protein S12 [K02950]
  rpsM (I2D83_02365): 30S ribosomal protein S13 [K02952]
  rpsN (I2D83_02320): 30S ribosomal protein S14 [K02954]
  rpsO (I2D83_18715): 30S ribosomal protein S15 [K02956]
  rpsP (I2D83_05815): 30S ribosomal protein S16 [K02959]
  rpsQ (I2D83_02300): 30S ribosomal protein S17 [K02961]
  rpsR (I2D83_04375): 30S ribosomal protein S18 [K02963]
  rpsS (I2D83_02275): 30S ribosomal protein S19 [K02965]
  rpsT (I2D83_03530): 30S ribosomal protein S20 [K02968]
  rpsU (I2D83_18915): 30S ribosomal protein S21 [K02970]
  rplA (I2D83_20845): 50S ribosomal protein L1 [K02863]
  rplB (I2D83_02270): 50S ribosomal protein L2 [K02886]
  rplC (I2D83_02255): 50S ribosomal protein L3 [K02906]
  rplD (I2D83_02260): 50S ribosomal protein L4 [K02926]
  rplE (I2D83_02315): 50S ribosomal protein L5 [K02931]
  rplF (I2D83_02330): 50S ribosomal protein L6 [K02933]
  rplL (I2D83_20835): 50S ribosomal protein L7/L12 [K02935]
  rplI (I2D83_04370): 50S ribosomal protein L9 [K02939]
  rplJ (I2D83_20840): 50S ribosomal protein L10 [K02864]
  rplK (I2D83_20850): 50S ribosomal protein L11 [K02867]
  rplM (I2D83_20400): 50S ribosomal protein L13 [K02871]
  rplN (I2D83_02305): 50S ribosomal protein L14 [K02874]
  rplO (I2D83_02350): 50S ribosomal protein L15 [K02876]
  rplP (I2D83_02290): 50S ribosomal protein L16 [K02878]
  rplQ (I2D83_02385): 50S ribosomal protein L17 [K02879]
  rplR (I2D83_02335): 50S ribosomal protein L18 [K02881]
  rplS (I2D83_05830): 50S ribosomal protein L19 [K02884]
  rplT (I2D83_10290): 50S ribosomal protein L20 [K02887]
  rplU (I2D83_18875): 50S ribosomal protein L21 [K02888]
  rplV (I2D83_02280): 50S ribosomal protein L22 [K02890]
  rplW (I2D83_02265): 50S ribosomal protein L23 [K02892]
  rplX (I2D83_02310): 50S ribosomal protein L24 [K02895]
  rplY (I2D83_09040): 50S ribosomal protein L25 [K02897]
  rpmA (I2D83_18870): 50S ribosomal protein L27 [K02899]
  rpmB (I2D83_21275): 50S ribosomal protein L28 [K02902]
  rpmC (I2D83_02295): 50S ribosomal protein L29 [K02904]
  rpmD (I2D83_02345): 50S ribosomal protein L30 [K02907]
  rpmE (I2D83_00910): 50S ribosomal protein L31 [K02909]
  I2D83_16625: type B 50S ribosomal protein L31 [K02909]
  rpmF (I2D83_13375): 50S ribosomal protein L32 [K02911]
  rpmG (I2D83_21270): 50S ribosomal protein L33 [K02913]
  rpmH (I2D83_22260): 50S ribosomal protein L34 [K02914]
  rpmI (I2D83_10285): 50S ribosomal protein L35 [K02916]
  rpmJ (I2D83_02360): 50S ribosomal protein L36 [K02919]
  rpmJ (I2D83_16630): 50S ribosomal protein L36 [K02919]
  I2D83_01025: 16S ribosomal RNA [K01977]
  I2D83_01040: 23S ribosomal RNA [K01980]
  rrf (I2D83_21925): 5S ribosomal RNA [K01985]
  rrf (I2D83_01045): 5S ribosomal RNA [K01985]
